PpGpp biosynthesis in Mycolicibacterium madagascariense

Class: Purine metabolism. Proteins placed by automatic annotation (unreviewed entries).

Sub-pathway: ppGpp from GTP
Step 1 of 2: GTP diphosphokinase (EC 2.7.6.5). Genes: relA (MMAD_24970, A0A7I7XG74)
  GTP + ATP = guanosine 3'-diphosphate 5'-triphosphate + AMP [RHEA:22088]
